GMP biosynthesis in Bombycilla garrulus

Class: Purine metabolism. Proteins placed by automatic annotation (unreviewed entries).

Sub-pathway: GMP from XMP (L-Gln route)
Step 1 of 1: GMP synthase (glutamine-hydrolyzing) (EC 6.3.5.2). Genes: Gmps (BOMGAR_R00988, A0A7L1LVW3)
  XMP + L-glutamine + ATP + H2O = GMP + L-glutamate + AMP + diphosphate + 2 H(+) [RHEA:11680]
